# Vesicle trafficking > retrograde trafficking > Coat protein I (COPI) coatomer machinery > coat protein complex

Organism: Spirodela polyrhiza
Source: MapMan bin assignment (MapMan store resource 545)

Vesicle trafficking > retrograde trafficking > Coat protein I (COPI) coatomer machinery > coat protein complex > subunit alpha (1):
spipo8g0022300

Vesicle trafficking > retrograde trafficking > Coat protein I (COPI) coatomer machinery > coat protein complex > subunit beta2 (1):
- spipo8g0008800

Vesicle trafficking > retrograde trafficking > Coat protein I (COPI) coatomer machinery > coat protein complex > subunit epsilon (1):
- spipo13g0056100

Vesicle trafficking > retrograde trafficking > Coat protein I (COPI) coatomer machinery > coat protein complex > cargo adaptor F-subcomplex (7):
spipo9g0006700, spipo3g0102500, spipo16g0006900, spipo9g0022000, spipo10g0055900, spipo17g0018000, spipo29g0021400

Identifier: 22.2.1.1
Parent bin: Vesicle trafficking > retrograde trafficking > Coat protein I (COPI) coatomer machinery
Child terms with annotated genes: Vesicle trafficking > retrograde trafficking > Coat protein I (COPI) coatomer machinery > coat protein complex > subunit alpha (1); Vesicle trafficking > retrograde trafficking > Coat protein I (COPI) coatomer machinery > coat protein complex > subunit beta2 (1); Vesicle trafficking > retrograde trafficking > Coat protein I (COPI) coatomer machinery > coat protein complex > subunit epsilon (1); Vesicle trafficking > retrograde trafficking > Coat protein I (COPI) coatomer machinery > coat protein complex > cargo adaptor F-subcomplex (7)
